Peptidoglycan biosynthesis - Salinibacter ruber DSM 13855
KEGG pathway sru00550
Organism: Salinibacter ruber DSM 13855 (Prokaryotes > Bacteria > Rhodothermota > Salinibacter)
The steps and any description are KEGG's general ones. This genome's genes are matched to them by orthology.
Class: Metabolism > Glycan biosynthesis and metabolism

Peptidoglycan is a macromolecule made of long aminosugar strands cross-linked by short peptides. It forms the cell wall in bacteria surrounding the cytoplasmic membrane. The glycan strands are typically comprised of repeating N-acetylglucosamine (GlcNAc) and N-acetylmuramic acid (MurNAc) disaccharides. Each MurNAc is linked to a peptide of three to five amino acid residues. Disaccharide subunits are first assembled on the cytoplasmic side of the bacterial membrane on a polyisoprenoid anchor (lipid I and II). Polymerization of disaccharide subunits by transglycosylases and cross-linking of glycan strands by transpeptidases occur on the other side of the membrane. Bacterial cell wall biosynthesis inhibitors form a major class of antibiotics.

Reactions:
  UDP-N-acetyl-alpha-D-glucosamine => UDP-N-acetyl-3-(1-carboxyvinyl)-D-glucosamine. Phosphoenolpyruvate + UDP-N-acetyl-alpha-D-glucosamine <=> UDP-N-acetyl-3-(1-carboxyvinyl)-D-glucosamine + Orthophosphate (R00660, EC 2.5.1.7). Catalysed by UDP-N-acetylglucosamine 1-carboxyvinyltransferase: murA (SRU_1859).
  UDP-N-acetyl-3-(1-carboxyvinyl)-D-glucosamine => UDP-N-acetylmuramate. UDP-N-acetylmuramate + NAD+ <=> UDP-N-acetyl-3-(1-carboxyvinyl)-D-glucosamine + NADH + H+ (R03191, EC 1.3.1.98). Catalysed by UDP-N-acetylmuramate dehydrogenase: murB (SRU_2184).
  UDP-N-acetylmuramate => UDP-N-acetylmuramoyl-L-alanine. ATP + UDP-N-acetylmuramate + L-Alanine <=> ADP + Orthophosphate + UDP-N-acetylmuramoyl-L-alanine (R03193, EC 6.3.2.8). Catalysed by UDP-N-acetylmuramate--alanine ligase: murC (SRU_0561).
  UDP-N-acetylmuramoyl-L-alanine => UDP-N-acetylmuramoyl-L-alanyl-D-glutamate. ATP + UDP-N-acetylmuramoyl-L-alanine + D-Glutamate <=> ADP + Orthophosphate + UDP-N-acetylmuramoyl-L-alanyl-D-glutamate (R02783, EC 6.3.2.9). Catalysed by UDP-N-acetylmuramoylalanine--D-glutamate ligase: murD (SRU_0558).
  UDP-N-acetylmuramoyl-L-alanyl-gamma-D-glutamyl-L-lysine + D-Alanyl-D-alanine => UDPMurNAc(oyl-L-Ala-D-gamma-Glu-L-Lys-D-Ala-D-Ala). ATP + UDP-N-acetylmuramoyl-L-alanyl-gamma-D-glutamyl-L-lysine + D-Alanyl-D-alanine <=> ADP + Orthophosphate + UDPMurNAc(oyl-L-Ala-D-gamma-Glu-L-Lys-D-Ala-D-Ala) (R04573, EC 6.3.2.10). Catalysed by UDP-N-acetylmuramoyl-tripeptide--D-alanyl-D-alanine ligase: SRU_2342.
  UDPMurNAc(oyl-L-Ala-D-gamma-Glu-L-Lys-D-Ala-D-Ala) + di-trans,poly-cis-Undecaprenyl phosphate => MurAc(oyl-L-Ala-D-gamma-Glu-L-Lys-D-Ala-D-Ala)-diphospho-undecaprenol. UDPMurNAc(oyl-L-Ala-D-gamma-Glu-L-Lys-D-Ala-D-Ala) + di-trans,poly-cis-Undecaprenyl phosphate <=> UMP + MurAc(oyl-L-Ala-D-gamma-Glu-L-Lys-D-Ala-D-Ala)-diphospho-undecaprenol (R05629, EC 2.7.8.13). Catalysed by phospho-N-acetylmuramoyl-pentapeptide-transferase: mraY (SRU_0557).
  MurAc(oyl-L-Ala-D-gamma-Glu-L-Lys-D-Ala-D-Ala)-diphospho-undecaprenol => Undecaprenyl-diphospho-N-acetylmuramoyl-(N-acetylglucosamine)-L-alanyl-gamma-D-glutamyl-L-lysyl-D-alanyl-D-alanine. MurAc(oyl-L-Ala-D-gamma-Glu-L-Lys-D-Ala-D-Ala)-diphospho-undecaprenol + UDP-N-acetyl-alpha-D-glucosamine <=> Undecaprenyl-diphospho-N-acetylmuramoyl-(N-acetylglucosamine)-L-alanyl-gamma-D-glutamyl-L-lysyl-D-alanyl-D-alanine + UDP (R05662, EC 2.4.1.227). Catalysed by UDP-N-acetylglucosamine--N-acetylmuramyl-(pentapeptide) pyrophosphoryl-undecaprenol N-acetylglucosamine transferase: murG (SRU_0560).
  UDP-N-acetylmuramoyl-L-alanyl-D-glutamate => UDP-N-acetylmuramoyl-L-alanyl-gamma-D-glutamyl-meso-2,6-diaminopimelate. ATP + UDP-N-acetylmuramoyl-L-alanyl-D-glutamate + meso-2,6-Diaminoheptanedioate <=> ADP + Orthophosphate + UDP-N-acetylmuramoyl-L-alanyl-gamma-D-glutamyl-meso-2,6-diaminopimelate (R02788, EC 6.3.2.13). Catalysed by UDP-N-acetylmuramoyl-L-alanyl-D-glutamate--2,6-diaminopimelate ligase: murE (SRU_0556).
  UDP-N-acetylmuramoyl-L-alanyl-gamma-D-glutamyl-meso-2,6-diaminopimelate + D-Alanyl-D-alanine => UDP-N-acetylmuramoyl-L-alanyl-D-glutamyl-6-carboxy-L-lysyl-D-alanyl-D-alanine. ATP + UDP-N-acetylmuramoyl-L-alanyl-gamma-D-glutamyl-meso-2,6-diaminopimelate + D-Alanyl-D-alanine <=> ADP + Orthophosphate + UDP-N-acetylmuramoyl-L-alanyl-D-glutamyl-6-carboxy-L-lysyl-D-alanyl-D-alanine (R04617, EC 6.3.2.10). Catalysed by UDP-N-acetylmuramoyl-tripeptide--D-alanyl-D-alanine ligase: SRU_2342.
  UDP-N-acetylmuramoyl-L-alanyl-D-glutamyl-6-carboxy-L-lysyl-D-alanyl-D-alanine + di-trans,poly-cis-Undecaprenyl phosphate => Undecaprenyl-diphospho-N-acetylmuramoyl-L-alanyl-D-glutamyl-meso-2,6-diaminopimeloyl-D-alanyl-D-alanine. UDP-N-acetylmuramoyl-L-alanyl-D-glutamyl-6-carboxy-L-lysyl-D-alanyl-D-alanine + di-trans,poly-cis-Undecaprenyl phosphate <=> UMP + Undecaprenyl-diphospho-N-acetylmuramoyl-L-alanyl-D-glutamyl-meso-2,6-diaminopimeloyl-D-alanyl-D-alanine (R05630, EC 2.7.8.13). Catalysed by phospho-N-acetylmuramoyl-pentapeptide-transferase: mraY.
  Undecaprenyl-diphospho-N-acetylmuramoyl-L-alanyl-D-glutamyl-meso-2,6-diaminopimeloyl-D-alanyl-D-alanine => Undecaprenyl-diphospho-N-acetylmuramoyl-(N-acetylglucosamine)-L-alanyl-D-glutamyl-meso-2,6-diaminopimeloyl-D-alanyl-D-alanine. Undecaprenyl-diphospho-N-acetylmuramoyl-L-alanyl-D-glutamyl-meso-2,6-diaminopimeloyl-D-alanyl-D-alanine + UDP-N-acetyl-alpha-D-glucosamine <=> Undecaprenyl-diphospho-N-acetylmuramoyl-(N-acetylglucosamine)-L-alanyl-D-glutamyl-meso-2,6-diaminopimeloyl-D-alanyl-D-alanine + UDP (R05032, EC 2.4.1.227). Catalysed by UDP-N-acetylglucosamine--N-acetylmuramyl-(pentapeptide) pyrophosphoryl-undecaprenol N-acetylglucosamine transferase: murG.
  UDP-N-acetyl-3-(1-carboxyvinyl)-D-glucosamine => UDP-N-acetylmuramate. UDP-N-acetylmuramate + NADP+ <=> UDP-N-acetyl-3-(1-carboxyvinyl)-D-glucosamine + NADPH + H+ (R03192, EC 1.3.1.98). Catalysed by UDP-N-acetylmuramate dehydrogenase: murB.
  D-Alanine <=> D-Alanyl-D-alanine. ATP + 2 D-Alanine <=> ADP + Orthophosphate + D-Alanyl-D-alanine (R01150, EC 6.3.2.4). Catalysed by D-alanine-D-alanine ligase: SRU_2197, SRU_1135.
  trans,trans-Farnesyl diphosphate => di-trans,poly-cis-Undecaprenyl diphosphate. trans,trans-Farnesyl diphosphate + 8 Isopentenyl diphosphate <=> di-trans,poly-cis-Undecaprenyl diphosphate + 8 Diphosphate (R06447, EC 2.5.1.31). Catalysed by undecaprenyl diphosphate synthase: uppS (SRU_1847).
  di-trans,poly-cis-Undecaprenyl diphosphate => di-trans,poly-cis-Undecaprenyl phosphate. di-trans,poly-cis-Undecaprenyl diphosphate + H2O <=> di-trans,poly-cis-Undecaprenyl phosphate + Orthophosphate (R05627, EC 3.6.1.27). Catalysed by undecaprenyl-diphosphatase: SRU_0337.

Other genes on the map:
  SRU_0686: transglycosylase domain protein [K05366; EC 2.4.99.28, 3.4.16.4]
  mrdA (SRU_2384): penicillin-binding protein 2 [K05515; EC 3.4.16.4]
  SRU_0555: penicillin-binding protein 3 [K03587; EC 3.4.16.4]
  dacB (SRU_1078): D-alanyl-D-alanine carboxypeptidase/D-alanyl-D-alanine-endopeptidase [K07259; EC 3.4.16.4, 3.4.21.-]
  dacB (SRU_1748): D-alanyl-D-alanine carboxypeptidase/D-alanyl-D-alanine-endopeptidase [K07259; EC 3.4.16.4, 3.4.21.-]
